MapMan bin: Cell cycle organisation > organellar DNA replication > single-stranded DNA (ssDNA) maintenance > ssDNA-binding protein (OSB)
Species: Trochodendron aralioides
Database: MapMan bin assignment (PLAZA 5.0)
Identifier: 13.5.5.2
Parent bin: Cell cycle organisation > organellar DNA replication > single-stranded DNA (ssDNA) maintenance

Genes assigned to this bin (4):
TAR625G0076 TAR625G0703 TAR629G0134 TAR636G3096
